Glycine biosynthesis in Intrasporangium oryzae NRRL B-24470

Class: Amino-acid biosynthesis. Proteins placed by automatic annotation (unreviewed entries).

Sub-pathway: glycine from L-serine
Step 1 of 1: glycine hydroxymethyltransferase (EC 2.1.2.1). Genes: glyA (N865_06860, W9G8C4)
  (6R)-5,10-methylene-5,6,7,8-tetrahydrofolate + glycine + H2O = (6S)-5,6,7,8-tetrahydrofolate + L-serine [RHEA:15481]
